Retinol metabolism - Pseudonaja textilis (eastern brown snake)
KEGG pathway ptex00830
Organism: Pseudonaja textilis (eastern brown snake) (Eukaryotes > Animals > Reptiles > Squamata)
Projected from a reference pathway through KEGG orthologs, so not all of it need apply to this organism.
Class: Metabolism > Metabolism of cofactors and vitamins

Reactions:
* Retinal => Retinoate. Retinal + NAD+ + H2O <=> Retinoate + NADH + H+ (R02123, EC 1.2.1.36). Catalysed by retinal dehydrogenase: ALDH1A1 (113438443), ALDH1A3 (113441979), ALDH1A2 (113442311).
* Retinoate => all-trans-Retinoyl-beta-glucuronide. Retinoate + UDP-glucuronate <=> all-trans-Retinoyl-beta-glucuronide + UDP (R02902, EC 2.4.1.17). Catalysed by glucuronosyltransferase: UGT1A1 (113440946), 113448801.
* Retinoate => all-trans-18-Hydroxyretinoic acid. Retinoate + [Reduced NADPH---hemoprotein reductase] + Oxygen <=> all-trans-18-Hydroxyretinoic acid + [Oxidized NADPH---hemoprotein reductase] + H2O (R08390, EC 1.14.14.1, 1.14.14.-). Catalysed by cytochrome P450 family 2 subfamily A: 113450319; cytochrome P450 family 26 subfamily A: CYP26A1 (113442770); cytochrome P450 family 26 subfamily B: CYP26B1 (113447121); cytochrome P450 family 26 subfamily C: CYP26C1 (113442769).
* Retinoate => all-trans-5,6-Epoxyretinoic acid. Retinoate + NADPH + H+ + Oxygen <=> all-trans-5,6-Epoxyretinoic acid + NADP+ + H2O (R08391, EC 1.14.14.1). Catalysed by cytochrome P450 family 2 subfamily A: 113450319.
* Retinoate => all-trans-4-Hydroxyretinoic acid. Retinoate + [Reduced NADPH---hemoprotein reductase] + Oxygen <=> all-trans-4-Hydroxyretinoic acid + [Oxidized NADPH---hemoprotein reductase] + H2O (R08392, EC 1.14.14.1, 1.14.14.-). Catalysed by cytochrome P450 family 2 subfamily A: 113450319; cytochrome P450 family 26 subfamily A: CYP26A1; cytochrome P450 family 26 subfamily B: CYP26B1; cytochrome P450 family 26 subfamily C: CYP26C1.
* Retinal => Retinoate. Retinal + Oxygen + H2O <=> Retinoate + Hydrogen peroxide (R02125, EC 1.2.3.1). Catalysed by aldehyde oxidase: AOX1 (113433961).
* 11-cis-Retinal <=> 11-cis-Retinol. 11-cis-Retinol + NAD+ <=> 11-cis-Retinal + NADH + H+ (R03048, EC 1.1.1.315, 1.1.1.-). Catalysed by 11-cis-retinol dehydrogenase / 3alpha-hydroxysteroid dehydrogenase: RDH5 (113443109); retinol dehydrogenase 10: RDH10 (113439976).
* 11-cis-Retinol => 11-cis-Retinyl palmitate. Palmitoyl-CoA + 11-cis-Retinol <=> CoA + 11-cis-Retinyl palmitate (R08381, EC 2.3.1.76). Catalysed by diacylglycerol O-acyltransferase 1: DGAT1 (113451642).
* 11-cis-Retinol => 11-cis-Retinyl palmitate. Palmitoylphosphatidylcholine + 11-cis-Retinol <=> 11-cis-Retinyl palmitate + 2-Acyl-sn-glycero-3-phosphocholine (R08389, EC 2.3.1.135). Catalysed by phosphatidylcholine-retinol O-acyltransferase: LRAT (113435879).
* 11-cis-Retinal <=> 11-cis-Retinol. 11-cis-Retinol + NADP+ <=> 11-cis-Retinal + NADPH + H+ (R08380, EC 1.1.1.-). Catalysed by retinol dehydrogenase 10: RDH10.
* 9-cis-Retinol <=> 9-cis-Retinal. 9-cis-Retinol + NAD+ <=> 9-cis-Retinal + NADH + H+ (R08382, EC 1.1.1.315). Catalysed by 11-cis-retinol dehydrogenase / 3alpha-hydroxysteroid dehydrogenase: RDH5.
* 9-cis-Retinal => 9-cis-Retinoic acid. 9-cis-Retinal + Oxygen + H2O <=> 9-cis-Retinoic acid + Hydrogen peroxide (R08384, EC 1.2.3.1). Catalysed by aldehyde oxidase: AOX1.
* 9-cis-Retinal => 9-cis-Retinoic acid. 9-cis-Retinal + NAD+ + H2O <=> 9-cis-Retinoic acid + NADH + H+ (R08385, EC 1.2.1.36). Catalysed by retinal dehydrogenase: ALDH1A1, ALDH1A3, ALDH1A2.
* 9-cis-Retinol <=> 9-cis-Retinal. 9-cis-Retinol + NADP+ <=> 9-cis-Retinal + NADPH + H+ (R08383, EC 1.1.1.-). Catalysed by dehydrogenase/reductase SDR family member 4: 113448783; retinol dehydrogenase 12: RDH11 (113441492).
* Retinol <=> Retinal. Retinol + NAD+ <=> Retinal + NADH + H+ (R02124, EC 1.1.1.1, 1.1.1.105). Catalysed by S-(hydroxymethyl)glutathione dehydrogenase / alcohol dehydrogenase: 113434838; retinol dehydrogenase / 3alpha-hydroxysteroid dehydrogenase: DHRS9 (113434099); 17beta-estradiol 17-dehydrogenase / all-trans-retinol dehydrogenase (NAD+) / 3alpha(17beta)-hydroxysteroid dehydrogenase (NAD+): 113445552; alcohol dehydrogenase 1/7: 113434835; all-trans-retinol dehydrogenase (NAD+): SDR16C5 (113440025); dehydrogenase/reductase SDR family member 7C: DHRS7C (113437201).
* Retinol => Retinyl ester. Acyl-CoA + Retinol <=> CoA + Retinyl ester (R02366, EC 2.3.1.76). Catalysed by diacylglycerol O-acyltransferase 1: DGAT1.
* Retinyl ester => Retinol. Retinyl palmitate + H2O <=> Retinol + Hexadecanoic acid (R02368, EC 3.1.1.-). Catalysed by patatin-like phospholipase domain-containing protein 4: PNPLA4 (113440829).
* Retinol <=> Retinyl palmitate. Palmitoyl-CoA + Retinol <=> CoA + Retinyl palmitate (R02367, EC 2.3.1.76). Catalysed by diacylglycerol O-acyltransferase 1: DGAT1.
* Retinol <=> Retinal. Retinol + NADP+ <=> Retinal + NADPH + H+ (R08379, EC 1.1.1.300, 1.1.1.-). Catalysed by short-chain dehydrogenase/reductase 3: DHRS3 (113450786); dehydrogenase/reductase SDR family member 4: 113448783; retinol dehydrogenase 10: RDH10; retinol dehydrogenase 12: RDH11.
* Retinol => Retinyl ester. Phosphatidylcholine + Retinol <=> 2-Acyl-sn-glycero-3-phosphocholine + Retinyl ester (R08387, EC 2.3.1.135). Catalysed by phosphatidylcholine-retinol O-acyltransferase: LRAT.
* Retinyl ester => 11-cis-Retinol. Retinyl ester + H2O <=> 11-cis-Retinol + Fatty acid (R08388, EC 3.1.1.64). Catalysed by retinoid isomerohydrolase / lutein isomerase: RPE65 (113436034).
* Retinol => all-trans-3,4-Didehydroretinol. Retinol + 2 Reduced adrenal ferredoxin + 2 H+ + Oxygen <=> all-trans-3,4-Didehydroretinol + 2 Oxidized adrenal ferredoxin + 2 H2O (R11952, EC 1.14.19.53). Catalysed by all-trans-retinol 3,4-desaturase: CYP27C1 (113441191).
